Molybdopterin biosynthesis in Amycolatopsis xylanica

Class: Cofactor biosynthesis. Proteins placed by automatic annotation (unreviewed entries).

Member: molybdopterin molybdotransferase (EC 2.10.1.1). Genes: SAMN05421504_101470 (A0A1H2T6E4), SAMN05421504_102192 (A0A1H2YMM8), SAMN05421504_103974 (A0A1H3ETF0)
  adenylyl-molybdopterin + molybdate = Mo-molybdopterin + AMP + H(+) [RHEA:35047]
Member: GTP 3',8-cyclase (EC 4.1.99.22). Genes: moaA (SAMN05421504_102144, A0A1H2YI75)
  GTP + AH2 + S-adenosyl-L-methionine = (8S)-3',8-cyclo-7,8-dihydroguanosine 5'-triphosphate + 5'-deoxyadenosine + L-methionine + A + H(+) [RHEA:49576]
Member: cyclic pyranopterin monophosphate synthase (EC 4.6.1.17). Genes: SAMN05421504_102149 (A0A1H2YJ83)
  (8S)-3',8-cyclo-7,8-dihydroguanosine 5'-triphosphate = cyclic pyranopterin phosphate + diphosphate [RHEA:49580]
Other members. Genes: SAMN05421504_102148 (A0A1H2YIE7)
